MapMan bin: Cytoskeleton organisation > microtubular network > Kinesin microtubule-based motor protein activities > motor protein (Kinesin-4)
Species: Micromonas commoda
Database: MapMan bin assignment (PLAZA 5.0)
Identifier: 20.1.3.3
Parent bin: Cytoskeleton organisation > microtubular network > Kinesin microtubule-based motor protein activities

Genes assigned to this bin (2):
- MCO05G544
- MCO02G082
